Organism: Populus alba x Populus glandulosa

Ligands in cell-cell communication lists:
1. Pag.B12G001249.1.v3.1: listed by PlantPhoneDB; from orthologs

Receptor: Pag.B16G000055.2.v3.1